Cationic antimicrobial peptide (CAMP) resistance - Roseovarius faecimaris
KEGG pathway rom01503
Organism: Roseovarius faecimaris (Prokaryotes > Bacteria > Alphaproteobacteria > Roseovarius)
The steps and any description are KEGG's general ones. This genome's genes are matched to them by orthology.
Class: Human Diseases > Drug resistance: antimicrobial

Cationic antimicrobial peptides (CAMPs) play an important role in host defense against microbial infection and are key components of the innate immune response. These are found among all classes of life ranging from prokaryotes to humans. In addition to the natural peptides, thousands of synthetic variants have been produced. CAMPs weaken the integrity of the bacterial inner and outer membranes and subsequently kill bacterial cells. On the other hand, bacteria have developed a number of mechanisms against CAMPs. These resistance mechanisms include decreased affinity to CAMPs by substitution of anionic cell surface constituents with cationic molecules; biosynthesis and crosslinking of cell envelope components; external trapping mechanisms that bind or neutralize the CAMPs by direct secretion of proteins, or the release of CAMPs binding molecules from the host cell surface; membrane efflux pumps; and production of peptidases.

Interactions and regulation (reference wiring, genes placed by orthology)
Key: -> activation, -| inhibition, => induced expression, =| repressed expression, --- binding, -+- dissociation, ..> indirect effect, -/- lost interaction, ... state change.
EI983_06245 [prtC]/EI983_00215 [prtC]/EI983_00220 [prtC] -| LL-37
EI983_09915 [lpxA] -> KDO2-lipid A

Genes
EI983_06245: hypothetical protein [K01406; EC 3.4.24.40]
EI983_00215: hypothetical protein [K01406; EC 3.4.24.40]
EI983_00220: hypothetical protein [K01406; EC 3.4.24.40]
EI983_10315: N-acetylmuramoyl-L-alanine amidase [K01448; EC 3.5.1.28]
EI983_16480: DegQ family serine endoprotease [K04771; EC 3.4.21.107]
EI983_13340: transporter [K12340]
EI983_09915: acyl-ACP--UDP-N-acetylglucosamine O-acyltransferase [K00677; EC 2.3.1.129]
EI983_08445: DUF2156 domain-containing protein [K14205; EC 2.3.2.3]
